Organism: Chaetorhynchus papuensis. Proteins placed by automatic annotation (unreviewed entries).

Sub-pathway: alpha-D-mannose 1-phosphate from D-fructose 6-phosphate
Step 1 of 2: mannose-6-phosphate isomerase (EC 5.3.1.8). Genes: Mpi (CHAPAP_R11496, A0A7K8JEZ0)
  D-mannose 6-phosphate = D-fructose 6-phosphate [RHEA:12356]
Step 2 of 2: phosphomannomutase (EC 5.4.2.8). Genes: Pmm1 (CHAPAP_R13819, A0A7K8INT0), Pmm2 (CHAPAP_R05703, A0A7K8J8N6)
  alpha-D-mannose 1-phosphate = D-mannose 6-phosphate [RHEA:11140]

Not placed at a step:
Other members. Genes: Gmppba (CHAPAP_R00148, A0A7K8IRX7)

Pathway: GDP-alpha-D-mannose biosynthesis (nucleotide-sugar biosynthesis) in Chaetorhynchus papuensis.
